A KEGG organism pathway
Organism: Anaplasma phagocytophilum HZ (Prokaryotes > Bacteria > Alphaproteobacteria > Anaplasma)
Projected from a reference pathway through KEGG orthologs, so not all of it need apply to this organism.

## Genes
* rpsA (APH_0273): ribosomal protein S1 [K02945]
* rpsB (APH_0397): ribosomal protein S2 [K02967]
* rpsC (APH_0286): ribosomal protein S3 [K02982]
* rpsD (APH_0989): ribosomal protein S4 [K02986]
* rpsE (APH_0297): ribosomal protein S5 [K02988]
* rpsF (APH_0151): ribosomal protein S6 [K02990]
* rpsG (APH_1034): ribosomal protein S7 [K02992]
* rpsH (APH_0294): ribosomal protein S8 [K02994]
* rpsI (APH_1107): ribosomal protein S9 [K02996]
* rpsJ (APH_0279): ribosomal protein S10 [K02946]
* rpsK (APH_0302): ribosomal protein S11 [K02948]
* rpsL (APH_1035): ribosomal protein S12 [K02950]
* rpsM (APH_0301): ribosomal protein S13 [K02952]
* rpsN (APH_0293): ribosomal protein S14p/S29e [K02954]
* rpsO (APH_0768): ribosomal protein S15 [K02956]
* rpsP (APH_0054): ribosomal protein S16 [K02959]
* rpsQ (APH_0289): ribosomal protein S17 [K02961]
* rpsR (APH_0152): ribosomal protein S18 [K02963]
* rpsS (APH_0284): ribosomal protein S19 [K02965]
* rpsT (APH_1374): ribosomal protein S20 [K02968]
* rpsU (APH_1051): ribosomal protein S21 [K02970]
* rplA (APH_1027): ribosomal protein L1 [K02863]
* rplB (APH_0283): ribosomal protein L2 [K02886]
* rplC (APH_0280): ribosomal protein L3 [K02906]
* rplD (APH_0281): ribosomal protein L4 [K02926]
* rplE (APH_0292): ribosomal protein L5 [K02931]
* rplF (APH_0295): ribosomal protein L6 [K02933]
* rplL (APH_1025): ribosomal protein L7/L12 [K02935]
* rplI (APH_0153): ribosomal protein L9 [K02939]
* rplJ (APH_1026): ribosomal protein L10 [K02864]
* rplK (APH_1028): ribosomal protein L11 [K02867]
* rplM (APH_1108): ribosomal protein L13 [K02871]
* rplN (APH_0290): ribosomal protein L14 [K02874]
* rplO (APH_0298): ribosomal protein L15 [K02876]
* rplP (APH_0287): ribosomal protein L16 [K02878]
* rplQ (APH_0304): ribosomal protein L17 [K02879]
* rplR (APH_0296): 50S ribosomal protein L18 [K02881]
* rplS (APH_1266): ribosomal protein L19 [K02884]
* rplT (APH_0060): ribosomal protein L20 [K02887]
* rplU (APH_0697): ribosomal protein L21 [K02888]
* rplV (APH_0285): ribosomal protein L22 [K02890]
* rplW (APH_0282): ribosomal protein L23 [K02892]
* rplX (APH_0291): ribosomal protein L24 [K02895]
* APH_1302: ribosomal 5S rRNA E-loop binding protein Ctc/L25/TL5 [K02897]
* rpmA (APH_0698): ribosomal protein L27 [K02899]
* rpmB (APH_0359): ribosomal protein L28 [K02902]
* rpmC (APH_0288): ribosomal protein L29 [K02904]
* APH_0090: putative 50S ribosomal protein L31 [K02909]
* rpmF (APH_0315): ribosomal protein L32 [K02911]
* rpmG (APH_0925): ribosomal protein L33 [K02913]
* rpmH (APH_0309): ribosomal protein L34 [K02914]
* rpmI (APH_0061): ribosomal protein L35 [K02916]
* rpmJ (APH_0508): ribosomal protein L36 [K02919]
* rrsA (APH_1000): 16S ribosomal RNA [K01977]
* rrlB (APH_0084): 23S ribosomal RNA [K01980]
* rrfC (APH_0085): 5S ribosomal RNA [K01985]

This pathway is Ribosome - Anaplasma phagocytophilum HZ.
KEGG pathway aph03010
Class: Genetic Information Processing > Translation
